# Mitophagy - yeast - Kwoniella bestiolae
KEGG pathway kbi04139
Organism: Kwoniella bestiolae (Eukaryotes > Fungi > Basidiomycetes > Tremellomycetes)
Derived from the reference map by orthology, which does not show that the pathway is active here.
Class: Cellular Processes > Transport and catabolism

## Interactions and regulation (reference wiring, genes placed by orthology)
- Key: -> activation, -| inhibition, => induced expression, =| repressed expression, --- binding, -+- dissociation, ..> indirect effect, -/- lost interaction, ... state change.
- Sirolimus (JAN/USAN/INN) is linked to I302_101039 (relation type not given)
- I302_101039 -> the complex of I302_104823 + I302_102309
- I302_104413 -> I302_100207 (phosphorylation)
- I302_100207 -> I302_108813 (phosphorylation)
- I302_108813 -> I302_106364 (phosphorylation)
- I302_102955 -> I302_102174 (phosphorylation)
- I302_102174 -> I302_101238/I302_107261/I302_108821 (indirect effect)
- I302_108623 -> I302_101960
- I302_101960 -> I302_100765
- I302_100751 -> I302_101960

## Genes
- I302_103378 (30206478): (RefSeq) uncharacterized protein [K00889; EC 2.7.1.68]
- I302_105464 (30213145): (RefSeq) uncharacterized protein [K02332; EC 2.7.7.7]
- I302_104413 (30207516): (RefSeq) uncharacterized protein [K02677; EC 2.7.11.13]
- I302_101238 (30209009): (RefSeq) casein kinase II subunit alpha [K03097; EC 2.7.11.1]
- I302_107261 (30211402): casein kinase II subunit beta [K03115]
- I302_108821 (30212359): casein kinase II subunit beta [K03115]
- I302_102174 (30205260): (RefSeq) mitogen-activated protein kinase HOG1 [K04441; EC 2.7.11.24]
- I302_106364 (30209886): (RefSeq) uncharacterized protein [K04464; EC 2.7.11.24]
- I302_101039 (30208814): (RefSeq) uncharacterized protein [K07203; EC 2.7.11.1]
- I302_109119 (30212664): (RefSeq) uncharacterized protein [K08269; EC 2.7.11.1]
- I302_108813 (30212350): (RefSeq) uncharacterized protein [K08294; EC 2.7.12.2]
- I302_100765 (30208537): autophagy-related protein 11 [K08330]
- I302_101516 (30204599): GABA(A) receptor-associated protein [K08341]
- I302_104823 (30213507): small nuclear ribonucleoprotein D3 [K11088]
- I302_102955 (30206050): (RefSeq) uncharacterized protein [K11227; EC 2.7.12.2]
- I302_100207 (30207979): (RefSeq) uncharacterized protein [K11229; EC 2.7.11.25]
- I302_102309 (30205400): paired amphipathic helix protein Sin3a [K11644]
- I302_103812 (30206916): (RefSeq) uncharacterized protein [K11841; EC 3.4.19.12]
- I302_101960 (30205042): (RefSeq) uncharacterized protein [K17065; EC 3.6.5.5]
- I302_100751 (30208523): mitochondrial distribution and morphology protein 12 [K17765]
- I302_104479 (30207582): mitochondrial proton/calcium exchanger protein [K17800]
- I302_108623 (30212159): mitochondrial fission 1 protein [K17969]
- I302_106919 (30210214): (RefSeq) uncharacterized protein [K19708; EC 3.1.3.16, 3.1.3.43]
